Purine biosynthesis in Sneathia vaginalis SN35

Genome GCF_000973085.1 (Fusobacteriota); 5 of 20 orthologous groups present.

- PurB, Adenylosuccinate lyase (COG0015; EC 4.3.2.2): VC03_RS04900 (WP_046328928.1, 476 aa)
  (1) N(6)-(1,2-dicarboxyethyl)-AMP = fumarate + AMP. (2) (2S)-2-[5-amino-1-(5-phospho-beta-D-ribosyl)imidazole-4-carboxamido]succinate = 5-amino-1-(5-phospho-beta-D-ribosyl)imidazole-4-carboxamide + fumarate
- PurA, Adenylosuccinate synthase (COG0104; EC 6.3.4.4): VC03_RS03470 (WP_046328686.1, 416 aa), VC03_RS04905 (WP_046328929.1, 426 aa)
  IMP + L-aspartate + GTP = N(6)-(1,2-dicarboxyethyl)-AMP + GDP + phosphate + 2 H(+)
- GuaB, IMP dehydrogenase/GMP reductase (COG0516; EC 1.1.1.205): VC03_RS04970 (WP_046328937.1, 486 aa)
  IMP + NAD(+) + H2O = XMP + NADH + H(+)
- GuaA1, GMP synthase, glutamine amidotransferase domain (COG0518; EC 6.3.5.2): VC03_RS04625 (WP_046328879.1, 511 aa)
  XMP + L-glutamine + ATP + H2O = GMP + L-glutamate + AMP + diphosphate + 2 H(+)
- GuaA2, GMP synthase, PP-ATPase domain/subunit (COG0519; EC 6.3.5.2): VC03_RS04625 (WP_046328879.1, 511 aa)
  XMP + L-glutamine + ATP + H2O = GMP + L-glutamate + AMP + diphosphate + 2 H(+)
Not found in this genome: PurF (COG0034), PurD (COG0151), PurN (COG0299), PurT (COG0027), PurU (COG0788), PurL1 (COG0046), PurL2 (COG0047), PurS (COG1828), PurM (COG0150), PurK (COG0026), PurE (COG0041), PurC (COG0152), PurH (COG0138), PurP (COG1759), PurO (COG3363)
